Solute transport > carrier-mediated transport > CDF superfamily > CDF family > metal cation transporter
Setaria italica, MapMan bin assignment (PLAZA 5.0)

Identifier: 24.2.9.2.4
Parent bin: Solute transport > carrier-mediated transport > CDF superfamily > CDF family

Genes assigned to this bin (1):
- Seita.7G044500
